Lipoprotein biosynthesis (signal peptide cleavage) in Micromonospora coxensis

Class: Protein modification. Proteins placed by automatic annotation (unreviewed entries).

Other members. Genes: lspA (GA0070614_1475, A0A1C5HLJ2)
